Pathway: Fc gamma R-mediated phagocytosis - Peromyscus leucopus (white-footed mouse)
KEGG pathway pleu04666
Organism: Peromyscus leucopus (white-footed mouse) (Eukaryotes > Animals > Mammals > Rodents)
Genes are placed on KEGG's reference pathway by orthology. The organism may not use every step.
Class: Organismal Systems > Immune system

Phagocytosis plays an essential role in host-defense mechanisms through the uptake and destruction of infectious pathogens. Specialized cell types including macrophages, neutrophils, and monocytes take part in this process in higher organisms. After opsonization with antibodies (IgG), foreign extracellular materials are recognized by Fc gamma receptors. Cross-linking of Fc gamma receptors initiates a variety of signals mediated by tyrosine phosphorylation of multiple proteins, which lead through the actin cytoskeleton rearrangements and membrane remodeling to the formation of phagosomes. Nascent phagosomes undergo a process of maturation that involves fusion with lysosomes. The acquisition of lysosomal proteases and release of reactive oxygen species are crucial for digestion of engulfed materials in phagosomes.

## Interactions and regulation (reference wiring, genes placed by orthology)
- Ptprc activates Hck/Lyn by dephosphorylation.
- Hck/Lyn activates 114682367 [FCGR1A], Fcgr2a, 114689891 [FCGR3] and Gab2 by phosphorylation.
- Gab2 binds Pik3cd group (Pik3cd, Pik3cb, Pik3ca, Pik3r2, Pik3r1, Pik3r3).
- Pik3cd group activates Plcg1/Plcg2 by binding.
- Pik3cd group indirectly activates the complex of Dnm2 + Amph/Bin1.
- Pik3cd group activates Phosphatidylinositol-3,4,5-trisphosphate.
- Phosphatidylinositol-3,4,5-trisphosphate binds Plcg1/Plcg2.
- Phosphatidylinositol-3,4,5-trisphosphate activates Pld2/Pld1 and Akt2/Akt3/Akt1.
- Phosphatidylinositol-3,4,5-trisphosphate indirectly activates Myo10.
- Akt2/Akt3/Akt1 activates Rps6kb2/Rps6kb1.
- Plcg1/Plcg2 activates D-myo-Inositol 1,4,5-trisphosphate and Diacylglycerol.
- Diacylglycerol activates Prkcd/Prkce.
- Prkcd/Prkce inhibits Marcks/Marcksl1 by phosphorylation.
- Prkcd/Prkce activates Raf1 and Pla2g6.
- Raf1 activates Map2k1 by phosphorylation.
- Map2k1 activates Mapk1/Mapk3/114710523 [ERK] by phosphorylation.
- Mapk1/Mapk3/114710523 [ERK] activates Pla2g4e group (Pla2g4e, Pla2g4b, Pla2g4d, Pla2g4f, Pla2g4a, Pla2g4c).
- Pla2g4e group activates Arachidonate.
- Pla2g6 activates Arachidonate.
- Pld2/Pld1 activates Sphk2/Sphk1.
- Pld2/Pld1 activates Phosphatidate.
- Phosphatidate activates Pip5k1a/Pip5k1c/Pip5k1b and Plpp2/Plpp1/Plpp3.
- Plpp2/Plpp1/Plpp3 activates Diacylglycerol.
- Pip5k1a/Pip5k1c/Pip5k1b activates 1-Phosphatidyl-D-myo-inositol 4,5-bisphosphate.
- 1-Phosphatidyl-D-myo-inositol 4,5-bisphosphate binds Scin/Gsn (indirect effect).
- 1-Phosphatidyl-D-myo-inositol 4,5-bisphosphate activates Was.
- Was activates Actr2 group (Actr2, Actr3, Actr3b, Arpc5l, Arpc4, Arpc3, Arpc1a, Arpc1b, Arpc2).
- Sphk2/Sphk1 activates Sphingosine 1-phosphate.
- 114689891 [FCGR3] binds Syk.
- 114689891 [FCGR3] binds Crkl/Crk/119088838 [CRK] (indirect effect).
- Syk activates Pik3cd group and Plcg1/Plcg2 by phosphorylation.
- Syk indirectly activates Pld2/Pld1, Arf6 and Vav2/Vav1/Vav3.
- Arf6 activates Pld2/Pld1 and Pip5k1a/Pip5k1c/Pip5k1b.
- Vav2/Vav1/Vav3 activates Rac1/Rac2.
- Vav2/Vav1/Vav3 indirectly activates Cdc42/114691309 [CDC42]/114701275 [CDC42].
- Cdc42/114691309 [CDC42]/114701275 [CDC42] activates the complex of Was + Vasp.
- Rac1/Rac2 activates Pip5k1a/Pip5k1c/Pip5k1b and Pak1.
- Rac1/Rac2 indirectly activates Wasf1 group (Wasf1, Wasf2, 114687406 [WASF3], 119086108 [WASF3]) and Arf6.
- Wasf1 group activates Actr2 group.
- Pak1 activates Limk1/Limk2 by phosphorylation.
- Limk1/Limk2 inhibits Cfl2/Cfl1/114704956 [CFL] by phosphorylation.
- Crkl/Crk/119088838 [CRK] activates Dock1 by binding.
- Dock1 activates Rac1/Rac2.
- Fcgr2a binds Syk.
- Fcgr2a binds Crkl/Crk/119088838 [CRK] (indirect effect).
- 114682367 [FCGR1A] binds Syk.
- 114682367 [FCGR1A] binds Crkl/Crk/119088838 [CRK] (indirect effect).
- Fcgr2b binds Inpp5d/Inppl1.
- Lat binds Pik3cd group.
- Calcium cation activates Prkca/Prkcb/Prkcg and Scin/Gsn.
- Prkca/Prkcb/Prkcg activates Pla2g6 and Ncf1.
- Asap3/Asap1/Asap2 activates Arf6.

## Genes
- Pla2g4e (114681114): LOW QUALITY PROTEIN: cytosolic phospholipase A2 epsilon [K16342; EC 3.1.1.4]
- Pla2g4b (114681118): cytosolic phospholipase A2 beta [K16342; EC 3.1.1.4]
- Pla2g4d (114681139): cytosolic phospholipase A2 delta isoform X2 [K16342; EC 3.1.1.4]
- Pla2g4f (114681142): cytosolic phospholipase A2 zeta isoform X1 [K16342; EC 3.1.1.4]
- Akt2 (114681524): RAC-beta serine/threonine-protein kinase isoform X1 [K04456; EC 2.7.11.1]
- 114682367: high affinity immunoglobulin gamma Fc receptor I [K06498]
- Crkl (114682714): crk-like protein [K04438]
- Mapk1 (114682732): mitogen-activated protein kinase 1 [K04371; EC 2.7.11.24]
- Arpc5l (114682779): actin-related protein 2/3 complex subunit 5-like protein [K05754]
- Pip5k1a (114683196): phosphatidylinositol 4-phosphate 5-kinase type-1 alpha isoform X1 [K00889; EC 2.7.1.68]
- Pik3cd (114684032): LOW QUALITY PROTEIN: phosphatidylinositol 4,5-bisphosphate 3-kinase catalytic subunit delta isoform [K00922; EC 2.7.1.153]
- Vav2 (114684216): guanine nucleotide exchange factor VAV2 isoform X4 [K05730]
- Arf6 (114684268): ADP-ribosylation factor 6 [K07941]
- Sphk2 (114684677): sphingosine kinase 2 [K04718; EC 2.7.1.91]
- Amph (114685666): amphiphysin [K12562]
- Rps6kb2 (114685999): ribosomal protein S6 kinase beta-2 isoform X1 [K04688; EC 2.7.11.1]
- Vav1 (114686543): proto-oncogene vav [K05730]
- 114687406: WAS protein family, member 3 [K06083]
- Prkcg (114687523): protein kinase C gamma type [K19663; EC 2.7.11.13]
- Pld2 (114687550): phospholipase D2 [K01115; EC 3.1.4.4]
- Pip5k1c (114688360): LOW QUALITY PROTEIN: phosphatidylinositol 4-phosphate 5-kinase type-1 gamma [K00889; EC 2.7.1.68]
- Pik3r2 (114688966): phosphatidylinositol 3-kinase regulatory subunit beta isoform X1 [K02649]
- Plpp2 (114689172): LOW QUALITY PROTEIN: phospholipid phosphatase 2 [K01080; EC 3.1.3.4, 3.1.3.113, 3.1.3.114, 3.1.3.115]
- Syk (114689480): tyrosine-protein kinase SYK isoform X1 [K05855; EC 2.7.10.2]
- Arpc4 (114689606): actin-related protein 2/3 complex subunit 4 [K05755]
- Raf1 (114689636): RAF proto-oncogene serine/threonine-protein kinase isoform X1 [K04366; EC 2.7.11.1]
- Fcgr2b (114689890): low affinity immunoglobulin gamma Fc region receptor II-b isoform X3 [K12560]
- 114689891: low affinity immunoglobulin gamma Fc receptor III [K06463]
- Prkca (114690439): protein kinase C alpha type [K02677; EC 2.7.11.13]
- Akt3 (114690660): RAC-gamma serine/threonine-protein kinase isoform X1 [K04456; EC 2.7.11.1]
- 114691309: cell division control protein 42 homolog [K04393]
- Crk (114691441): adapter molecule crk isoform X1 [K04438]
- Map2k1 (114691497): dual specificity mitogen-activated protein kinase kinase 1 isoform X2 [K04368; EC 2.7.12.2]
- Bin1 (114691639): myc box-dependent-interacting protein 1 isoform X2 [K12562]
- Prkcb (114692203): protein kinase C beta type isoform X1 [K19662; EC 2.7.11.13]
- Myo10 (114692452): unconventional myosin-X [K12559]
- Plcg1 (114692579): 1-phosphatidylinositol 4,5-bisphosphate phosphodiesterase gamma-1 [K01116; EC 3.1.4.11]
- Dock1 (114692902): dedicator of cytokinesis protein 1 isoform X1 [K13708]
- Cfl2 (114693369): cofilin-2 [K05765]
- Pik3cb (114693559): phosphatidylinositol 4,5-bisphosphate 3-kinase catalytic subunit beta isoform [K00922; EC 2.7.1.153]
- Limk1 (114693645): LIM domain kinase 1 isoform X1 [K05743; EC 2.7.11.1]
- Ncf1 (114693708): neutrophil cytosol factor 1 [K08011]
- Limk2 (114694032): LIM domain kinase 2 isoform X1 [K05744; EC 2.7.11.1]
- Rac2 (114694231): ras-related C3 botulinum toxin substrate 2 [K07860]
- Pla2g6 (114694258): 85/88 kDa calcium-independent phospholipase A2 isoform X1 [K16343; EC 3.1.1.4]
- Scin (114695084): adseverin [K05768]
- Dnm2 (114695226): dynamin-2 isoform X1 [K23484; EC 3.6.5.5]
- Pik3ca (114695335): phosphatidylinositol 4,5-bisphosphate 3-kinase catalytic subunit alpha isoform [K00922; EC 2.7.1.153]
- Pla2g4a (114696773): cytosolic phospholipase A2 isoform X1 [K16342; EC 3.1.1.4]
- Marcks (114696876): LOW QUALITY PROTEIN: myristoylated alanine-rich C-kinase substrate [K12561]
- Actr3 (114696943): actin-related protein 3 [K18584]
- Cdc42 (114697206): cell division control protein 42 homolog isoform X1 [K04393]
- Asap3 (114697222): arf-GAP with SH3 domain, ANK repeat and PH domain-containing protein 3 isoform X1 [K12488]
- Plcg2 (114697457): 1-phosphatidylinositol 4,5-bisphosphate phosphodiesterase gamma-2 [K05859; EC 3.1.4.11]
- Pld1 (114697539): phospholipase D1 [K01115; EC 3.1.4.4]
- Asap1 (114697727): arf-GAP with SH3 domain, ANK repeat and PH domain-containing protein 1 isoform X1 [K12488]
- Inpp5d (114697890): phosphatidylinositol 3,4,5-trisphosphate 5-phosphatase 1 [K03084; EC 3.1.3.86]
- Gab2 (114698662): GRB2-associated-binding protein 2 isoform X1 [K08091]
- Pak1 (114698679): serine/threonine-protein kinase PAK 1 [K04409; EC 2.7.11.1]
- Asap2 (114698861): LOW QUALITY PROTEIN: arf-GAP with SH3 domain, ANK repeat and PH domain-containing protein 2 [K12488]
- Rps6kb1 (114699281): ribosomal protein S6 kinase beta-1 isoform X1 [K04688; EC 2.7.11.1]
- Vav3 (114699957): guanine nucleotide exchange factor VAV3 isoform X1 [K05730]
- Actr3b (114700059): actin-related protein 3B isoform X1 [K18584]
- Lat (114700306): linker for activation of T-cells family member 1 isoform X1 [K07362]
- Was (114701271): wiskott-Aldrich syndrome protein [K05747]
- 114701275: cell division control protein 42 homolog [K04393]
- Akt1 (114703046): RAC-alpha serine/threonine-protein kinase [K04456; EC 2.7.11.1]
- Plpp1 (114703628): phospholipid phosphatase 1 isoform X2 [K01080; EC 3.1.3.4, 3.1.3.113, 3.1.3.114, 3.1.3.115]
- Actr2 (114703682): actin-related protein 2 isoform X3 [K17260]
- Pik3r1 (114703850): phosphatidylinositol 3-kinase regulatory subunit alpha isoform X1 [K02649]
- Pla2g4c (114703899): cytosolic phospholipase A2 gamma isoform X1 [K16342; EC 3.1.1.4]
- Mapk3 (114704332): mitogen-activated protein kinase 3 [K04371; EC 2.7.11.24]
- Arpc3 (114704562): actin-related protein 2/3 complex subunit 3 [K05756]
- Gsn (114704703): gelsolin isoform X1 [K05768]
- 114704956: cofilin-1-like [K05765]
- Hck (114705554): tyrosine-protein kinase HCK [K08893; EC 2.7.10.2]
- Marcksl1 (114705646): MARCKS-related protein [K13536]
- Plpp3 (114705854): phospholipid phosphatase 3 [K01080; EC 3.1.3.4, 3.1.3.113, 3.1.3.114, 3.1.3.115]
- Wasf2 (114705950): wiskott-Aldrich syndrome protein family member 2 [K05748]
- Inppl1 (114706606): phosphatidylinositol 3,4,5-trisphosphate 5-phosphatase 2 [K15909; EC 3.1.3.86]
- Pik3r3 (114706924): phosphatidylinositol 3-kinase regulatory subunit gamma isoform X1 [K02649]
- Sphk1 (114707026): sphingosine kinase 1 isoform X1 [K04718; EC 2.7.1.91]
- Ptprc (114707192): receptor-type tyrosine-protein phosphatase C isoform X1 [K06478; EC 3.1.3.48]
- Wasf1 (114707507): wiskott-Aldrich syndrome protein family member 1 isoform X1 [K05753]
- Rac1 (114707535): ras-related C3 botulinum toxin substrate 1 isoform X1 [K04392]
- Arpc1a (114707541): actin-related protein 2/3 complex subunit 1A [K05757]
- Arpc1b (114707564): actin-related protein 2/3 complex subunit 1B [K05757]
- Prkcd (114708186): protein kinase C delta type isoform X1 [K06068; EC 2.7.11.13]
- Prkce (114709090): protein kinase C epsilon type isoform X1 [K18050; EC 2.7.11.13]
- Cfl1 (114709166): cofilin-1 [K05765]
- Arpc2 (114709280): actin-related protein 2/3 complex subunit 2 [K05758]
- Vasp (114709870): vasodilator-stimulated phosphoprotein isoform X1 [K06274]
- Pip5k1b (114710028): phosphatidylinositol 4-phosphate 5-kinase type-1 beta [K00889; EC 2.7.1.68]
- Lyn (114710233): tyrosine-protein kinase Lyn isoform X1 [K05854; EC 2.7.10.2]
- 114710523: mitogen-activated protein kinase 1-like [K04371; EC 2.7.11.24]
- Fcgr2a (119086087): low affinity immunoglobulin gamma Fc region receptor II-a isoform X1 [K06472]
- 119086108: WAS protein family, member 3 [K06083]
- 119088838: C-crk adapter molecule crk [K04438]

## Compounds on the reference map, across all species
Calcium cation; Diacylglycerol; Arachidonate; Phosphatidate; D-myo-Inositol 1,4,5-trisphosphate; 1-Phosphatidyl-D-myo-inositol 4,5-bisphosphate; Phosphatidylinositol-3,4,5-trisphosphate; Sphingosine 1-phosphate

## Related pathways
- Calcium signaling pathway; Lysosome biogenesis; Endocytosis; Phagosome; Regulation of actin cytoskeleton
